Novobiocin biosynthesis - Mycobacterium paragordonae
KEGG pathway mpag00401
Organism: Mycobacterium paragordonae (Prokaryotes > Bacteria > Actinomycetota > Mycobacterium)
Projected from a reference pathway through KEGG orthologs, so not all of it need apply to this organism.
Class: Metabolism > Biosynthesis of other secondary metabolites

[Reactions]
* L-Tyrosine <=> 3-(4-Hydroxyphenyl)pyruvate. L-Tyrosine + 2-Oxoglutarate <=> 3-(4-Hydroxyphenyl)pyruvate + L-Glutamate (R00734, EC 2.6.1.9). Catalysed by histidinol-phosphate aminotransferase: C0J29_29410, C0J29_05935, C0J29_13600, C0J29_18505.
* Prephenate => 3-(4-Hydroxyphenyl)pyruvate. Prephenate + NAD+ <=> 3-(4-Hydroxyphenyl)pyruvate + CO2 + NADH + H+ (R01728, EC 1.3.1.12). Catalysed by prephenate dehydrogenase: C0J29_29265.
